Pathway: Glycosphingolipid biosynthesis - lacto and neolacto series - Mercenaria mercenaria (northern quahog)
KEGG pathway mmer00601
Organism: Mercenaria mercenaria (northern quahog) (Eukaryotes > Animals > other Protostomes > Mollusks)
The steps and any description are KEGG's general ones. This genome's genes are matched to them by orthology.
Class: Metabolism > Glycan biosynthesis and metabolism

## Reactions
Lc3Cer => Paragloboside. UDP-D-galactose + Lc3Cer <=> UDP + Paragloboside (R05977, EC 2.4.1.275, 2.4.1.-). Catalysed by beta-1,4-galactosyltransferase 1: 123523476, 123551421; beta-1,4-galactosyltransferase 3: 123532524; beta-1,4-galactosyltransferase 4: 123562190.
Lc4Cer => IV2Fuc-Lc4Cer. GDP-L-fucose + Lc4Cer <=> GDP + IV2Fuc-Lc4Cer (R06156, EC 2.4.1.69). Catalysed by galactoside 2-L-fucosyltransferase 1/2: 123527929, 123542382, 123549943, 123566230.
(Gal)3 (Glc)1 (GlcNAc)1 (Cer)1 => Type IB glycolipid. GDP-L-fucose + G00038 <=> GDP + Type IB glycolipid (R06170, EC 2.4.1.69). Catalysed by galactoside 2-L-fucosyltransferase 1/2: 123527929, 123542382, 123549943, 123566230.
nLc5Cer => nLc6Cer. UDP-D-galactose + nLc5Cer <=> UDP + nLc6Cer (R06033, EC 2.4.1.-). Catalysed by beta-1,4-galactosyltransferase 1: 123523476, 123551421; beta-1,4-galactosyltransferase 3: 123532524; beta-1,4-galactosyltransferase 4: 123562190.
nLc6Cer => VI2Fuc-nLc6. GDP-L-fucose + nLc6Cer <=> GDP + VI2Fuc-nLc6 (R06035, EC 2.4.1.69). Catalysed by galactoside 2-L-fucosyltransferase 1/2: 123527929, 123542382, 123549943, 123566230.
IV3Gala-nLc4-Cer => Type II B antigen. GDP-L-fucose + IV3Gala-nLc4-Cer <=> GDP + Type II B antigen (R06027, EC 2.4.1.-). Catalysed by galactoside 2-L-fucosyltransferase 1/2: 123527929, 123542382, 123549943, 123566230.
Paragloboside => IV2Fuc-nLc4Cer. GDP-L-fucose + Paragloboside <=> GDP + IV2Fuc-nLc4Cer (R06024, EC 2.4.1.69). Catalysed by galactoside 2-L-fucosyltransferase 1/2: 123527929, 123542382, 123549943, 123566230.
Gal-TypeIIA glycolipid => Type IIIH glycolipid. GDP-L-fucose + Gal-TypeIIA glycolipid <=> GDP + Type IIIH glycolipid (R06031, EC 2.4.1.69). Catalysed by galactoside 2-L-fucosyltransferase 1/2: 123527929, 123542382, 123549943, 123566230.
(Gal)4 (GalNAc)1 (Glc)1 (GlcNAc)2 (LFuc)1 (Cer)1 => (Gal)4 (GalNAc)1 (Glc)1 (GlcNAc)2 (LFuc)2 (Cer)1. GDP-L-fucose + G00073 <=> GDP + G00074 (R06041, EC 2.4.1.69). Catalysed by galactoside 2-L-fucosyltransferase 1/2: 123527929, 123542382, 123549943, 123566230.
GDP-L-fucose + iso-nLc8Cer <=> GDP + Monofucosyllactoisooctaosylceramide (R06085, EC 2.4.1.69). Catalysed by galactoside 2-L-fucosyltransferase 1/2: 123527929, 123542382, 123549943, 123566230.
GDP-L-fucose + Monofucosyllactoisooctaosylceramide <=> GDP + G00079 (R06086, EC 2.4.1.69). Catalysed by galactoside 2-L-fucosyltransferase 1/2: 123527929, 123542382, 123549943, 123566230.
GDP-L-fucose + iso-nLc8Cer <=> GDP + Monofucosyllactoisooctaosylceramide (R06089, EC 2.4.1.69). Catalysed by galactoside 2-L-fucosyltransferase 1/2: 123527929, 123542382, 123549943, 123566230.
GDP-L-fucose + Monofucosyllactoisooctaosylceramide <=> GDP + G00079 (R06090, EC 2.4.1.69). Catalysed by galactoside 2-L-fucosyltransferase 1/2: 123527929, 123542382, 123549943, 123566230.
